Organism: Candidatus Jettenia caeni, genome GCA_030583625.1 (Planctomycetota); 10 of 12 orthologous groups of one pathway present.

- AtpA, FoF1-type ATP synthase, alpha subunit (COG0056; EC 7.1.2.2): QY317_10600 (WKZ14354.1, 504 aa), QY317_11055 (WKZ14442.1, 524 aa)
- AtpD, FoF1-type ATP synthase, beta subunit (COG0055; EC 7.1.2.2): QY317_10610 (WKZ14356.1, 469 aa), QY317_11020 (WKZ14435.1, 461 aa)
- AtpG, FoF1-type ATP synthase, gamma subunit (COG0224; EC 7.1.2.2): QY317_10605 (WKZ14355.1, 290 aa), QY317_11060 (WKZ14443.1, 300 aa)
- AtpH, FoF1-type ATP synthase, delta subunit (COG0712; EC 7.1.2.2): QY317_10595 (WKZ14353.1, 182 aa)
- AtpC, FoF1-type ATP synthase, epsilon subunit (COG0355; EC 7.1.2.2): QY317_10615 (WKZ14357.1, 134 aa), QY317_11025 (WKZ14436.1, 126 aa)
- AtpB, FoF1-type ATP synthase, membrane subunit a (COG0356; EC 7.1.2.2): QY317_10580 (WKZ14350.1, 254 aa), QY317_11040 (WKZ14439.1, 225 aa)
- AtpF, FoF1-type ATP synthase, membrane subunit b or b' (COG0711; EC 7.1.2.2): QY317_10590 (WKZ14352.1, 169 aa), QY317_11050 (WKZ14441.1, 274 aa)
- AtpE, FoF1-type ATP synthase, membrane subunit c/Archaeal/vacuolar-type H+-ATPase, subunit K (COG0636; EC 7.1.2.2): QY317_10585 (WKZ14351.1, 90 aa), QY317_11045 (WKZ14440.1, 92 aa)
- AtpZ, FoF1-type ATP synthase AtpZ/Atp1/AtpQ subunit, putative Ca2+/Mg2+ transporter (COG5336; EC 7.1.2.2): QY317_10570 (WKZ14348.1, 97 aa)
- AtpR, Na+-translocating membrane ATPase (N-ATPase) assembly subunit AtpR (COG5757; EC 7.1.2.2): QY317_11035 (WKZ14438.1, 102 aa)
Not found in this genome: AtpI (COG3312), Atp1 (COG5756)

Pathway or system: FoF1-type ATP synthase.
